L-leucine biosynthesis in Fervidicola ferrireducens

Class: Amino-acid biosynthesis. Proteins placed by automatic annotation (unreviewed entries).

Sub-pathway: L-leucine from 3-methyl-2-oxobutanoate
Step 1 of 4: 2-isopropylmalate synthase (EC 2.3.3.13). Genes: leuA_1 (AN618_13600, A0A140L8V9)
  3-methyl-2-oxobutanoate + acetyl-CoA + H2O = (2S)-2-isopropylmalate + CoA + H(+) [RHEA:21524]
Step 2 of 4: 3-isopropylmalate dehydratase (EC 4.2.1.33). Genes: dmdb (AN618_13580, A0A140L8V7), dmdA (AN618_13590, A0A140L8V8)
  (2R,3S)-3-isopropylmalate = (2S)-2-isopropylmalate [RHEA:32287]
Step 3 of 4: 3-isopropylmalate dehydrogenase (EC 1.1.1.85). Genes: leuB (AN618_13570, A0A140L8V6)
  (2R,3S)-3-isopropylmalate + NAD(+) = 4-methyl-2-oxopentanoate + CO2 + NADH [RHEA:32271]
Step 4 of 4: branched-chain-amino-acid transaminase (EC 2.6.1.42). Genes: ilvE (AN618_03220, A0A140LDE1)
  L-isoleucine + 2-oxoglutarate = (S)-3-methyl-2-oxopentanoate + L-glutamate [RHEA:24801]
  L-leucine + 2-oxoglutarate = 4-methyl-2-oxopentanoate + L-glutamate [RHEA:18321]
  L-valine + 2-oxoglutarate = 3-methyl-2-oxobutanoate + L-glutamate [RHEA:24813]
